Brca1
Organism: Mus musculus (translated from human by orthology)
Modification: phosphorylation
Evidence: text mining, prediction, high-throughput screens or automatic expansion of pathway diagrams; not curated as such by hand; the effect may be indirect
Protein name: Breast cancer type 1 susceptibility protein homolog

Proteins and sites reported downstream:
1. Chek1: Ser345 [REACH; PMID 21372041, 26324327]
2. Esr1: Ser122 [REACH; PMID 18997820]
3. Prkdc: Ser2053 [REACH, RLIMS-P; PMID 25223785]
4. Rela: Ser534 [Sparser; PMID 29695914]; Ser538 [Sparser; PMID 29695914]